Organism: Humibacillus xanthopallidus. Proteins placed by automatic annotation (unreviewed entries).

Sub-pathway: L-kynurenine from L-tryptophan
Step 1 of 2: tryptophan 2,3-dioxygenase (EC 1.13.11.11). Genes: kynA (FBY41_0294, A0A543I079)
  L-tryptophan + O2 = N-formyl-L-kynurenine [RHEA:24536]

Pathway: L-tryptophan degradation via kynurenine pathway (amino-acid degradation) in Humibacillus xanthopallidus.
